# Mucin type O-glycan biosynthesis - Ovis aries (sheep)
KEGG pathway oas00512
Organism: Ovis aries (sheep) (Eukaryotes > Animals > Mammals > Artiodactyla)
Genes are placed on KEGG's reference pathway by orthology. The organism may not use every step.
Class: Metabolism > Glycan biosynthesis and metabolism

O-glycans are a class of glycans that modify serine or threonine residues of proteins. Biosynthesis of O-glycans starts from the transfer of N-acetylgalactosamine (GalNAc) to serine or threonine. The first GalNAc may be extended with sugars including galactose, N-acetylglucosamine, fucose, or sialic acid, but not mannose, glucose, or xylose. Depending on the sugars added, there are four common O-glycan core structures, cores 1 through 4, and an additional four, cores 5 though 8. Mucins are highly O-glycosylated glycoproteins ubiquitous in mucous secretions on cell surfaces and in body fluids. Mucin O-glycans can be branched, and many sugars or groups of sugars are antigenic. Important modifications of mucin O-glycans include O-acetylation of sialic acid and O-sulfation of galactose and N-acetylglucosamine.

O-glycan biosynthesis, mucin type core (module M00056, complete in this genome):
Step 1: [Protein]-L-serine + UDP-N-acetyl-D-galactosamine => Tn antigen. UDP-N-acetyl-D-galactosamine + [Protein]-L-serine <=> UDP + Tn antigen (R05907, EC 2.4.1.41). Catalysed by polypeptide N-acetylgalactosaminyltransferase: GALNT2 (101102616), GALNT3 (101102875), GALNT12 (101103047), GALNT14 (101104386), GALNTL5 (101104903), GALNT11 (101105153), GALNT10 (101109536), GALNT17 (101109586), GALNT1 (101109846), GALNT4 (101111006), GALNT8 (101111708), GALNT15 (101113458), GALNT7 (101113735), GALNT5 (101113990), GALNT6 (101114859), GALNT13 (101115605), GALNT9 (101117195), GALNT16 (101117847), GALNTL6 (101121150), GALNT18 (101122548).
Step 2: Tn antigen => Thomsen-Friedenreich antigen. UDP-D-galactose + Tn antigen <=> UDP + Thomsen-Friedenreich antigen (R05908, EC 2.4.1.122). Catalysed by glycoprotein-N-acetylgalactosamine 3-beta-galactosyltransferase: C1GALT1 (101120567); C1GALT1-specific chaperone 1: C1GALT1C1 (101114753), 101116443, C1GALT1C1L (105606947).
Step 3: Thomsen-Friedenreich antigen => (Gal)1 (GalNAc)1 (GlcNAc)1 (Ser/Thr)1. UDP-N-acetyl-D-glucosamine + Thomsen-Friedenreich antigen <=> UDP + G00025 (R05912, EC 2.4.1.102). Catalysed by beta-1,3-galactosyl-O-glycosyl-glycoprotein beta-1,6-N-acetylglucosaminyltransferase: GCNT1 (101121316); N-acetylglucosaminyltransferase 3, mucin type: GCNT3 (101114706); beta-1,6-N-acetylglucosaminyltransferase 4: GCNT4 (101104496).
Step 4: From the product of step 1: Tn antigen => (GalNAc)1 (GlcNAc)1 (Ser/Thr)1. UDP-N-acetyl-D-glucosamine + Tn antigen <=> UDP + G00028 (R05909, EC 2.4.1.147). Catalysed by acetylgalactosaminyl-O-glycosyl-glycoprotein beta-1,3-N-acetylglucosaminyltransferase: B3GNT6 (101110268).
Step 5: (GalNAc)1 (GlcNAc)1 (Ser/Thr)1 => (GalNAc)1 (GlcNAc)2 (Ser/Thr)1. UDP-N-acetyl-D-glucosamine + G00028 <=> UDP + G00029 (R05915, EC 2.4.1.148). Catalysed by N-acetylglucosaminyltransferase 3, mucin type: GCNT3.
Step 6: From the product of step 1: Tn antigen => (GalNAc)1 (GlcNAc)1 (Ser/Thr)1. UDP-N-acetyl-D-glucosamine + Tn antigen <=> UDP + G00031 (R05910, EC 2.4.1.102). Catalysed by beta-1,3-galactosyl-O-glycosyl-glycoprotein beta-1,6-N-acetylglucosaminyltransferase: GCNT1.

Further reactions:
  Tn antigen => Sialyl-Tn antigen. CMP-N-acetylneuraminate + Tn antigen <=> CMP + Sialyl-Tn antigen (R05911, EC 2.4.3.3). Catalysed by alpha-N-acetylgalactosaminide alpha-2,6-sialyltransferase (sialyltransferase 7A): ST6GALNAC1 (101116588).
  Thomsen-Friedenreich antigen => Sialyl T antigen. CMP-N-acetylneuraminate + Thomsen-Friedenreich antigen <=> CMP + Sialyl T antigen (R05913, EC 2.4.3.4). Catalysed by beta-galactoside alpha-2,3-sialyltransferase (sialyltransferase 4A): ST3GAL1 (101122606); beta-galactoside alpha-2,3-sialyltransferase (sialyltransferase 4B): ST3GAL2 (101114207).
  Sialyl T antigen => (Gal)1 (GalNAc)1 (Neu5Ac)2 (Ser/Thr)1. CMP-N-acetylneuraminate + Sialyl T antigen <=> CMP + G00027 (R05914, EC 2.4.3.3, 2.4.3.7). Catalysed by N-acetylgalactosaminide alpha-2,6-sialyltransferase (sialyltransferase 7C): ST6GALNAC3 (101121471); N-acetylgalactosaminide alpha-2,6-sialyltransferase (sialyltransferase 7D): ST6GALNAC4 (101123019); alpha-N-acetylgalactosaminide alpha-2,6-sialyltransferase (sialyltransferase 7A): ST6GALNAC1; alpha-N-acetylgalactosaminide alpha-2,6-sialyltransferase (sialyltransferase 7B): ST6GALNAC2 (101103907).
  Thomsen-Friedenreich antigen => (Gal)1 (GalNAc)1 (Neu5Ac)1 (Ser/Thr)1. CMP-N-acetylneuraminate + Thomsen-Friedenreich antigen <=> CMP + G10794 (R12704, EC 2.4.3.3). Catalysed by alpha-N-acetylgalactosaminide alpha-2,6-sialyltransferase (sialyltransferase 7A): ST6GALNAC1; alpha-N-acetylgalactosaminide alpha-2,6-sialyltransferase (sialyltransferase 7B): ST6GALNAC2.
  Thomsen-Friedenreich antigen => (Gal)1 (GalNAc)1 (GlcNAc)1 (Ser/Thr)1. UDP-N-acetyl-D-glucosamine + Thomsen-Friedenreich antigen <=> UDP + G13153 (R12705). Catalysed by beta-1,3-N-acetylglucosaminyltransferase 3: B3GNT3 (101113066).
  (GalNAc)1 (GlcNAc)1 (Ser/Thr)1 => (Gal)1 (GalNAc)1 (GlcNAc)1 (Ser/Thr)1. UDP-D-galactose + G00031 <=> UDP + G00032 (R07628, EC 2.4.1.-). Catalysed by beta-1,4-galactosyltransferase 5: B4GALT5 (101116670).

Modules complete in this genome:
  O-glycan biosynthesis, mucin type core (M00056)
